Organism: Mus musculus (translated from human by orthology)
Evidence: text mining, prediction, high-throughput screens or automatic expansion of pathway diagrams; not curated as such by hand

Text-mined or predicted regulation:
1. Ncor1 induces transcription of [this gene product] [ExTRI; PMID 22675025]

Target: Cxcl10
Identifier: P17515
Protein name: C-X-C motif chemokine 10